Pathway: Non-homologous end-joining - Shouchella lehensis
KEGG pathway ble03450
Organism: Shouchella lehensis (Prokaryotes > Bacteria > Bacilli > Shouchella)
The steps and any description are KEGG's general ones. This genome's genes are matched to them by orthology.
Class: Genetic Information Processing > Replication and repair

[Genes]
- BleG1_3933: DNA repair protein ykoV [K10979]
- BleG1_3934: ATP-dependent DNA ligase [K01971; EC 6.5.1.1]
